RNA processing > pre-mRNA splicing > U6-associated LSm accessory ribonucleoprotein complex > component LSm7
Panicum hallii, MapMan bin assignment (PLAZA 5.0)

Identifier: 16.2.3.7
Parent bin: RNA processing > pre-mRNA splicing > U6-associated LSm accessory ribonucleoprotein complex

Genes assigned to this bin (1):
- Pahal.7G306100
